One subsystem of AGORA2 Barnesiella intestinihominis ERR2230085, a genome-scale metabolic model of Barnesiella intestinihominis ERR2230085, version 2.01: 24 reactions and 12 genes.

1. phosphoglucosamine mutase, EC 5.4.2.10
   D-Glucosamine 1-phosphate <=> D-Glucosamine 6-phosphate  (cytosol)
   Genes: ERR2230085.contigs.RAST.CDS.2288

2. DTDP-4-Dehydrorhamnose 3, 5-Epimerase, EC 5.1.3.13
   dTDP-4-dehydro-6-deoxy-alpha-D-glucose(2-) => dTDP-4-dehydro-6-deoxy-L-mannose(2-)  (cytosol)
   Genes: ERR2230085.contigs.RAST.CDS.1332

3. myristoyl-lipoteichoic acid synthesis (n=24), linked, N-acetylglucosamine substituted, EC 2.7.8.-
   Myristoyllipoteichoic acid (n=24), linked, unsubstituted + 24 UDP-N-acetyl-alpha-D-glucosamine(2-) <=> 24 proton + Myristoyllipoteichoic acid (n=24), linked, N-acetyl-D-glucosamine + 24 UDP  (cytosol)
   Genes: ERR2230085.contigs.RAST.CDS.726

4. palmitoyl-lipoteichoic acid synthesis (n=24), linked, N-acetylglucosamine substituted, EC 2.7.8.-
   Palmitoyllipoteichoic acid (n=24), linked, unsubstituted + 24 UDP-N-acetyl-alpha-D-glucosamine(2-) <=> 24 proton + Palmitoyllipoteichoic acid (n=24), linked, N-acetyl-D-glucosamine + 24 UDP  (cytosol)
   Genes: ERR2230085.contigs.RAST.CDS.726

5. stearoyl-lipoteichoic acid synthesis (n=24), linked, N-acetylglucosamine substituted, EC 2.7.8.-
   Stearoyllipoteichoic acid (n=24), linked, unsubstituted + 24 UDP-N-acetyl-alpha-D-glucosamine(2-) <=> 24 proton + Stearoyllipoteichoic acid (n=24), linked, N-acetyl-D-glucosamine + 24 UDP  (cytosol)
   Genes: ERR2230085.contigs.RAST.CDS.726

6. anteisopentadecanoyl-lipoteichoic acid synthesis (n=24), linked, N-acetylglucosamine substituted, EC 2.7.8.-
   Anteisopentadecanoyllipoteichoic acid (n=24), linked, unsubstituted + 24 UDP-N-acetyl-alpha-D-glucosamine(2-) <=> Anteisopentadecanoyllipoteichoic acid (n=24), linked, N-acetyl-D-glucosamine + 24 proton + 24 UDP  (cytosol)
   Genes: ERR2230085.contigs.RAST.CDS.726

7. anteisoheptadecanoyl-lipoteichoic acid synthesis (n=24), linked, N-acetylglucosamine substituted, EC 2.7.8.-
   Anteisoheptadecanoyllipoteichoic acid (n=24), linked, unsubstituted + 24 UDP-N-acetyl-alpha-D-glucosamine(2-) <=> Anteisoheptadecanoyllipoteichoic acid (n=24), linked, N-acetyl-D-glucosamine + 24 proton + 24 UDP  (cytosol)
   Genes: ERR2230085.contigs.RAST.CDS.726

8. isotetradecanoyl-lipoteichoic acid synthesis (n=24), linked, N-acetylglucosamine substituted, EC 2.7.8.-
   Isotetradecanoyllipoteichoic acid (n=24), linked, unsubstituted + 24 UDP-N-acetyl-alpha-D-glucosamine(2-) <=> 24 proton + Isotetradecanoyllipoteichoic acid (n=24), linked, N-acetyl-D-glucosamine + 24 UDP  (cytosol)
   Genes: ERR2230085.contigs.RAST.CDS.726

9. isopentadecanoyl-lipoteichoic acid synthesis (n=24), linked, N-acetylglucosamine substituted, EC 2.7.8.-
   Isopentadecanoyllipoteichoic acid (n=24), linked, unsubstituted + 24 UDP-N-acetyl-alpha-D-glucosamine(2-) <=> 24 proton + Isopentadecanoyllipoteichoic acid (n=24), linked, N-acetyl-D-glucosamine + 24 UDP  (cytosol)
   Genes: ERR2230085.contigs.RAST.CDS.726

10. isohexadecanoyl-lipoteichoic acid synthesis (n=24), linked, N-acetylglucosamine substituted, EC 2.7.8.-
   Isohexadecanoyllipoteichoic acid (n=24), linked, unsubstituted + 24 UDP-N-acetyl-alpha-D-glucosamine(2-) <=> 24 proton + Isohexadecanoyllipoteichoic acid (n=24), linked, N-acetyl-D-glucosamine + 24 UDP  (cytosol)
   Genes: ERR2230085.contigs.RAST.CDS.726

11. isoheptadecanoyl-lipoteichoic acid synthesis (n=24), linked, N-acetylglucosamine substituted, EC 2.7.8.-
   Isoheptadecanoyllipoteichoic acid (n=24), linked, unsubstituted + 24 UDP-N-acetyl-alpha-D-glucosamine(2-) <=> 24 proton + Isoheptadecanoyllipoteichoic acid (n=24), linked, N-acetyl-D-glucosamine + 24 UDP  (cytosol)
   Genes: ERR2230085.contigs.RAST.CDS.726

12. UDP-N-acetylenolpyruvoylglucosamine reductase, EC 1.1.1.158
   proton + Nicotinamide adenine dinucleotide phosphate - reduced + UDP-N-acetyl-3-O-(1-carboxyvinyl)-D-glucosamine => Nicotinamide adenine dinucleotide phosphate + UDP-N-acetylmuramate  (cytosol)
   Genes: ERR2230085.contigs.RAST.CDS.2263

13. UDP-N-acetylmuramoyl-L-alanine synthetase, EC 6.3.2.8
   L-alanine + ATP + UDP-N-acetylmuramate => ADP + proton + hydrogenphosphate + UDP-N-acetylmuramoyl-L-alanine  (cytosol)
   Genes: ERR2230085.contigs.RAST.CDS.1709

14. UDP-N-acetylmuramoyl-L-alanyl-D-glutamate synthetase, EC 6.3.2.9
   ATP + D-Glutamate + UDP-N-acetylmuramoyl-L-alanine => ADP + proton + hydrogenphosphate + UDP-N-acetylmuramoyl-L-alanyl-D-glutamate  (cytosol)
   Genes: ERR2230085.contigs.RAST.CDS.1706

15. UDP-N-acetylmuramoyl-L-alanyl-D-glutamyl-meso-2,6-diaminopimelate synthetase, EC 6.3.2.13
   meso-2,6-Diaminoheptanedioate + ATP + UDP-N-acetylmuramoyl-L-alanyl-D-glutamate => ADP + proton + hydrogenphosphate + UDP-N-acetylmuramoyl-L-alanyl-D-gamma-glutamyl-meso-2,6-diaminopimelate  (cytosol)
   Genes: ERR2230085.contigs.RAST.CDS.1704

16. UDP-N-acetylmuramoyl-L-alanyl-D-glutamyl-meso-2,6-diaminopimeloyl-D-alanyl-D-alanine synthetase, EC 6.3.2.15
   D-Alanyl-D-alanine + ATP + UDP-N-acetylmuramoyl-L-alanyl-D-gamma-glutamyl-meso-2,6-diaminopimelate => ADP + proton + hydrogenphosphate + UDP-N-acetylmuramoyl-L-alanyl-D-glutamyl-meso-2,6-diaminopimeloyl-D-alanyl-D-alanine  (cytosol)

17. phospho-N-acetylmuramoyl-pentapeptide-transferase (meso-2,6-diaminopimelate), EC 2.7.8.13
   Undecaprenyl phosphate + UDP-N-acetylmuramoyl-L-alanyl-D-glutamyl-meso-2,6-diaminopimeloyl-D-alanyl-D-alanine => Undecaprenyl-diphospho-N-acetylmuramoyl-L-alanyl-D-glutamyl-meso-2,6-diaminopimeloyl-D-alanyl-D-alanine + UMP  (cytosol)
   Genes: ERR2230085.contigs.RAST.CDS.1705

18. UDP-N-acetylglucosamine-N-acetylmuramyl-(pentapeptide)pyrophosphoryl-undecaprenol N-acetylglucosamine transferase, EC 2.4.1.227
   UDP-N-acetyl-alpha-D-glucosamine(2-) + Undecaprenyl-diphospho-N-acetylmuramoyl-L-alanyl-D-glutamyl-meso-2,6-diaminopimeloyl-D-alanyl-D-alanine => proton + Undecaprenyl-diphospho-N-acetylmuramoyl-(N-acetylglucosamine)-L-ala-D-glu-meso-2,6-diaminopimeloyl-D-ala-D-ala + UDP  (cytosol)
   Genes: ERR2230085.contigs.RAST.CDS.1708

19. Peptidoglycan subunit synthesis
   Peptidoglycan polymer (n-1 subunits) + proton + Undecaprenyl-diphospho-N-acetylmuramoyl-(N-acetylglucosamine)-L-ala-D-glu-meso-2,6-diaminopimeloyl-D-ala-D-ala => Peptidoglycan polymer (n subunits) + Carbon dioxide + Undecaprenyl diphosphate  (cytosol)

20. undecaprenyl-diphosphatase, EC 3.6.1.27
   Water + Undecaprenyl diphosphate => proton + hydrogenphosphate + Undecaprenyl phosphate  (cytosol)
   Genes: ERR2230085.contigs.RAST.CDS.1483

21. UDP-N-acetylglucosamine:undecaprenylphosphate N-acetylglucosamine -1-phosphate transferase, EC 2.7.8.33
   UDP-N-acetyl-alpha-D-glucosamine(2-) + Undecaprenyl phosphate => UMP + Undecaprenyl diphospho N-acetyl-glucosamine  (cytosol)
   Genes: ERR2230085.contigs.RAST.CDS.726

22. phospho-N-acetylmuramoyl-pentapeptide-transferase (gamma-glutamate), EC 2.7.8.13
   UDP-N-acetylmuramoyl-L-alanyl-gamma-D-glutamyl-L-lysyl-D-alanyl-D-alanine + Undecaprenyl phosphate => Undecaprenyl-diphospho-N-acetylmuramoyl-L-alanyl-gamma-D-glutamyl-L-lysyl-D-alanyl-D-alanine + UMP  (cytosol)
   Genes: ERR2230085.contigs.RAST.CDS.1705

23. UDP-N-acetylglucosamine-N-acetylmuramyl-(pentapeptide)pyrophosphoryl-undecaprenol N-acetylglucosamine transferase, EC 2.4.1.227
   Undecaprenyl-diphospho-N-acetylmuramoyl-L-alanyl-gamma-D-glutamyl-L-lysyl-D-alanyl-D-alanine + UDP-N-acetyl-alpha-D-glucosamine(2-) => proton + Undecaprenyl-diphospho-N-acetylmuramoyl-(N-acetylglucosamine)-L-alanyl-gamma-D-glutamyl-L-lysyl-D-alanyl-D-alanine + UDP  (cytosol)
   Genes: ERR2230085.contigs.RAST.CDS.1708

24. Undecaprenyl diphosphate synthase, EC 2.5.1.31
   Farnesyl diphosphate + 8 Isopentenyl diphosphate => 8 Diphosphate + Undecaprenyl diphosphate  (cytosol)
   Genes: ERR2230085.contigs.RAST.CDS.199 or ERR2230085.contigs.RAST.CDS.1586

Genes: ERR2230085.contigs.RAST.CDS.726, ERR2230085.contigs.RAST.CDS.1705, ERR2230085.contigs.RAST.CDS.2288, ERR2230085.contigs.RAST.CDS.1332, ERR2230085.contigs.RAST.CDS.1704, ERR2230085.contigs.RAST.CDS.1708, ERR2230085.contigs.RAST.CDS.1706, ERR2230085.contigs.RAST.CDS.1709, ERR2230085.contigs.RAST.CDS.2263, ERR2230085.contigs.RAST.CDS.1483, ERR2230085.contigs.RAST.CDS.199, ERR2230085.contigs.RAST.CDS.1586

Subsystem: Cell wall biosynthesis